Fatty acid biosynthesis in Gracilibacillus halotolerans

Class: Lipid metabolism. Proteins placed by automatic annotation (unreviewed entries).

Member: beta-ketoacyl-[acyl-carrier-protein] synthase III (EC 2.3.1.180); branched-chain beta-ketoacyl-[acyl-carrier-protein] synthase (EC 2.3.1.300). Genes: fabH (GGQ92_001397, A0A841RIW0)
  malonyl-[ACP] + acetyl-CoA + H(+) = 3-oxobutanoyl-[ACP] + CO2 + CoA [RHEA:12080]
  2-methylpropanoyl-CoA + malonyl-[ACP] + H(+) = 4-methyl-3-oxopentanoyl-[ACP] + CO2 + CoA [RHEA:42268]
  butanoyl-CoA + malonyl-[ACP] + H(+) = 3-oxohexanoyl-[ACP] + CO2 + CoA [RHEA:42248]
  3-methylbutanoyl-CoA + malonyl-[ACP] + H(+) = 5-methyl-3-oxohexanoyl-[ACP] + CO2 + CoA [RHEA:42272]
  hexanoyl-CoA + malonyl-[ACP] + H(+) = 3-oxooctanoyl-[ACP] + CO2 + CoA [RHEA:42256]
  propanoyl-CoA + malonyl-[ACP] + H(+) = 3-oxopentanoyl-[ACP] + CO2 + CoA [RHEA:42244]
  (2S)-2-methylbutanoyl-CoA + malonyl-[ACP] + H(+) = (4S)-4-methyl-3-oxohexanoyl-[ACP] + CO2 + CoA [RHEA:42276]
  pentanoyl-CoA + malonyl-[ACP] + H(+) = 3-oxoheptanoyl-[ACP] + CO2 + CoA [RHEA:42252]
  heptanoyl-CoA + malonyl-[ACP] + H(+) = 3-oxononanoyl-[ACP] + CO2 + CoA [RHEA:42260]
Member: 3-oxoacyl-[acyl-carrier-protein] reductase (EC 1.1.1.100). Genes: GGQ92_000173 (A0A841RIU5)
  a (3R)-hydroxyacyl-[ACP] + NADP(+) = a 3-oxoacyl-[ACP] + NADPH + H(+) [RHEA:17397]
Member: beta-ketoacyl-[acyl-carrier-protein] synthase I (EC 2.3.1.41); beta-ketoacyl-[acyl-carrier-protein] synthase II (EC 2.3.1.179). Genes: GGQ92_001396 (A0A841REZ5)
  a fatty acyl-[ACP] + malonyl-[ACP] + H(+) = a 3-oxoacyl-[ACP] + holo-[ACP] + CO2 [RHEA:22836]
  (9Z)-hexadecenoyl-[ACP] + malonyl-[ACP] + H(+) = 3-oxo-(11Z)-octadecenoyl-[ACP] + holo-[ACP] + CO2 [RHEA:55040]
Other members. Genes: acpP (GGQ92_000174, A0A841RHS4), GGQ92_000522 (A0A841RKN1)
